Organism: Mytilus coruscus. Proteins placed by automatic annotation (unreviewed entries).

Sub-pathway: thiamine diphosphate from thiamine
Step 1 of 1: thiamine diphosphokinase (EC 2.7.6.2). Genes: MCOR_8505 (A0A6J8AL55), MCOR_18164 (A0A6J8BF84)
  thiamine + ATP = thiamine diphosphate + AMP + H(+) [RHEA:11576]
  thiamine + UTP = thiamine diphosphate + UMP + H(+) [RHEA:79423]

Pathway: thiamine diphosphate biosynthesis (cofactor biosynthesis) in Mytilus coruscus.
